Organism: Homo sapiens

Components:
- NICOL1 (NELL2-interacting cell ontogeny regulator 1, UniProt Q5BLP8)
- LRRC55 (Leucine-rich repeat-containing protein 55, UniProt Q6ZSA7)
- C1orf159 (Uncharacterized protein C1orf159, UniProt Q96HA4)

hu.MAP: huMAP3_04871.1
Evidence: machine learning method evidence used in automatic assertion (ECO:0008004)

Complex: Predicted complex C1orf159-LRRC55-NICOL1
Complex Portal accession: CPX-20469